Glycine cleavage in Candidatus Bathyarchaeota archaeon

Genome GCA_020341775.1 (Other_Archaea); 5 of 5 orthologous groups present.

- GcvP1, Glycine cleavage system protein P (pyridoxal-binding), N-terminal domain (COG0403; EC 1.4.4.2): JSW72_03135 (UCB61063.1, 172 aa)
- GcvP2, Glycine cleavage system protein P (pyridoxal-binding), C-terminal domain (COG1003; EC 1.4.4.2): JSW72_03140 (UCB61064.1, 521 aa)
- GcvT, Glycine cleavage system protein T (aminomethyltransferase) (COG0404; EC 2.1.2.10): JSW72_10435 (UCB60486.1, 378 aa)
- GcvH, Glycine cleavage system protein H (lipoate-binding) (COG0509): JSW72_04075 (UCB61235.1, 135 aa), JSW72_05700 (UCB61567.1, 131 aa)
- Lpd, Dihydrolipoyl dehydrogenase (COG1249; EC 1.8.1.4): JSW72_01795 (UCB60820.1, 474 aa)
